Pathway: Inositol phosphate metabolism - Arcanobacterium phocisimile
KEGG pathway apho00562
Organism: Arcanobacterium phocisimile (Prokaryotes > Bacteria > Actinomycetota > Arcanobacterium)
Genes are placed on KEGG's reference pathway by orthology. The organism may not use every step.
Class: Metabolism > Carbohydrate metabolism

## Reactions
* myo-Inositol <=> 2,4,6/3,5-Pentahydroxycyclohexanone. myo-Inositol + NAD+ <=> 2,4,6/3,5-Pentahydroxycyclohexanone + NADH + H+ (R01183, EC 1.1.1.18). Catalysed by myo-inositol 2-dehydrogenase / D-chiro-inositol 1-dehydrogenase: iolG (JTE88_00190).
* 2,4,6/3,5-Pentahydroxycyclohexanone <=> 3D-3,5/4-Trihydroxycyclohexane-1,2-dione. 2,4,6/3,5-Pentahydroxycyclohexanone <=> 3D-3,5/4-Trihydroxycyclohexane-1,2-dione + H2O (R02782, EC 4.2.1.44). Catalysed by inosose dehydratase: JTE88_00185.
* 3D-3,5/4-Trihydroxycyclohexane-1,2-dione => 5-Deoxy-D-glucuronate. 3D-3,5/4-Trihydroxycyclohexane-1,2-dione + H2O <=> 5-Deoxy-D-glucuronate (R08603, EC 3.7.1.22). Catalysed by 3D-(3,5/4)-trihydroxycyclohexane-1,2-dione acylhydrolase (decyclizing): iolD (JTE88_00220).
* 5-Deoxy-D-glucuronate <=> 2-Deoxy-5-keto-D-gluconic acid (R08503, EC 5.3.1.30). Catalysed by 5-deoxy-glucuronate isomerase: iolB (JTE88_00215).
* 2-Deoxy-5-keto-D-gluconic acid => 2-Deoxy-5-keto-D-gluconic acid 6-phosphate. 2-Deoxy-5-keto-D-gluconic acid + ATP <=> 2-Deoxy-5-keto-D-gluconic acid 6-phosphate + ADP (R05661, EC 2.7.1.92). Catalysed by 5-dehydro-2-deoxygluconokinase: iolC (JTE88_00205).
* 3-Oxopropanoate => Acetyl-CoA. 3-Oxopropanoate + CoA + NAD+ <=> Acetyl-CoA + CO2 + NADH + H+ (R00705, EC 1.2.1.18, 1.2.1.27). Catalysed by malonate-semialdehyde dehydrogenase (acetylating) / methylmalonate-semialdehyde dehydrogenase: JTE88_00225.
* 3-Oxopropanoate => Acetyl-CoA. 3-Oxopropanoate + CoA + NADP+ <=> Acetyl-CoA + CO2 + NADPH + H+ (R00706, EC 1.2.1.18). Catalysed by malonate-semialdehyde dehydrogenase (acetylating) / methylmalonate-semialdehyde dehydrogenase: JTE88_00225.
* Glycerone phosphate => D-Glyceraldehyde 3-phosphate. D-Glyceraldehyde 3-phosphate <=> Glycerone phosphate (R01015, EC 5.3.1.1). Catalysed by triosephosphate isomerase (TIM): JTE88_04445.
* 1D-myo-Inositol 3-phosphate => 1-Phosphatidyl-1D-myo-inositol 3-phosphate. 1D-myo-Inositol 3-phosphate + CDP-diacylglycerol <=> 1-Phosphatidyl-1D-myo-inositol 3-phosphate + CMP (R13328, EC 2.7.8.-). Catalysed by phosphatidylinositol phosphate synthase: JTE88_04095.
* D-Glucose 6-phosphate <=> 1D-myo-Inositol 3-phosphate (R07324, EC 5.5.1.4). Catalysed by myo-inositol-1-phosphate synthase: JTE88_00915.
* 1D-chiro-Inositol <=> 1-Keto-D-chiro-inositol. 1D-chiro-Inositol + NAD+ <=> 1-Keto-D-chiro-inositol + NADH + H+ (R09951, EC 1.1.1.369). Catalysed by myo-inositol 2-dehydrogenase / D-chiro-inositol 1-dehydrogenase: iolG.
